A KEGG organism pathway
Organism: Corynebacterium propinquum (Prokaryotes > Bacteria > Actinomycetota > Corynebacterium)
Genes are placed on KEGG's reference pathway by orthology. The organism may not use every step.

[Reaction sequence 1]
Step 1: alpha-D-Glucose => alpha-D-Glucose 6-phosphate. ATP + alpha-D-Glucose <=> ADP + alpha-D-Glucose 6-phosphate (R01786, EC 2.7.1.2). Catalysed by glucokinase: I6I69_01455, I6I69_01870. Alternatively: Polyphosphate + alpha-D-Glucose <=> Polyphosphate + alpha-D-Glucose 6-phosphate (R02189, EC 2.7.1.63). Catalysed by polyphosphate glucokinase: I6I69_00650.
Step 2: alpha-D-Glucose 6-phosphate <=> D-Fructose 6-phosphate (R13199, EC 5.3.1.9). Catalysed by glucose-6-phosphate isomerase: pgi (I6I69_08970).
Step 3: D-Fructose 6-phosphate => D-Fructose 1,6-bisphosphate. ATP + D-Fructose 6-phosphate <=> ADP + D-Fructose 1,6-bisphosphate (R00756, EC 2.7.1.11). Catalysed by ATP-dependent phosphofructokinase / diphosphate-dependent phosphofructokinase: I6I69_10185.
Step 4: D-Fructose 1,6-bisphosphate <=> Glycerone phosphate + D-Glyceraldehyde 3-phosphate (R01068, EC 4.1.2.13). Catalysed by fructose-bisphosphate aldolase, class II: fbaA (I6I69_07145).
Step 5: Glycerone phosphate <=> D-Glyceraldehyde 3-phosphate. D-Glyceraldehyde 3-phosphate <=> Glycerone phosphate (R01015, EC 5.3.1.1). Catalysed by triosephosphate isomerase (TIM): I6I69_00185.
Step 6: D-Glyceraldehyde 3-phosphate <=> 3-Phospho-D-glyceroyl phosphate. D-Glyceraldehyde 3-phosphate + Orthophosphate + NAD+ <=> 3-Phospho-D-glyceroyl phosphate + NADH + H+ (R01061, EC 1.2.1.12). Catalysed by glyceraldehyde 3-phosphate dehydrogenase (phosphorylating): gap (I6I69_00195), I6I69_09305.
Step 7: 3-Phospho-D-glyceroyl phosphate <=> 3-Phospho-D-glycerate. ATP + 3-Phospho-D-glycerate <=> ADP + 3-Phospho-D-glyceroyl phosphate (R01512, EC 2.7.2.3). Catalysed by phosphoglycerate kinase: I6I69_00190.
Step 8: 3-Phospho-D-glycerate <=> 2-Phospho-D-glycerate. 2-Phospho-D-glycerate <=> 3-Phospho-D-glycerate (R01518, EC 5.4.2.11). Catalysed by 2,3-bisphosphoglycerate-dependent phosphoglycerate mutase: I6I69_03970.
Step 9: 2-Phospho-D-glycerate <=> Phosphoenolpyruvate. 2-Phospho-D-glycerate <=> Phosphoenolpyruvate + H2O (R00658, EC 4.2.1.11). Catalysed by enolase 1/2/3: eno (I6I69_09470).
Step 10: Phosphoenolpyruvate => Pyruvate. ATP + Pyruvate <=> ADP + Phosphoenolpyruvate (R00200, EC 2.7.1.40). Catalysed by pyruvate kinase: pyk (I6I69_01305).

[Reaction sequence 2]
Step 1: Oxaloacetate => Phosphoenolpyruvate. GTP + Oxaloacetate <=> GDP + Phosphoenolpyruvate + CO2 (R00431, EC 4.1.1.32). Catalysed by phosphoenolpyruvate carboxykinase (GTP): I6I69_04650. Alternatively: ITP + Oxaloacetate <=> IDP + Phosphoenolpyruvate + CO2 (R00726, EC 4.1.1.32). Catalysed by phosphoenolpyruvate carboxykinase (GTP): I6I69_04650.
Step 2: Phosphoenolpyruvate <=> 2-Phospho-D-glycerate. Reaction R00658 (eno), as in step 9 of reaction sequence 1.
Step 3: 2-Phospho-D-glycerate <=> 3-Phospho-D-glycerate. Reaction R01518 (I6I69_03970), as in step 8 of reaction sequence 1.
Step 4: 3-Phospho-D-glycerate <=> 3-Phospho-D-glyceroyl phosphate. Reaction R01512 (I6I69_00190), as in step 7 of reaction sequence 1.
Step 5: 3-Phospho-D-glyceroyl phosphate <=> D-Glyceraldehyde 3-phosphate. Reaction R01061 (gap, I6I69_09305), as in step 6 of reaction sequence 1.
Step 6: D-Glyceraldehyde 3-phosphate <=> Glycerone phosphate. Reaction R01015 (I6I69_00185), as in step 5 of reaction sequence 1.
Step 7: Glycerone phosphate + D-Glyceraldehyde 3-phosphate <=> D-Fructose 1,6-bisphosphate. Reaction R01068 (fbaA), as in step 4 of reaction sequence 1.
Step 8: D-Fructose 1,6-bisphosphate => D-Fructose 6-phosphate. D-Fructose 1,6-bisphosphate + H2O <=> D-Fructose 6-phosphate + Orthophosphate (R00762, EC 3.1.3.11). Catalysed by fructose-1,6-bisphosphatase II: glpX (I6I69_09630).

[Reaction sequence 3]
Step 1: Pyruvate + Thiamin diphosphate => 2-(alpha-Hydroxyethyl)thiamine diphosphate. Pyruvate + Thiamin diphosphate <=> 2-(alpha-Hydroxyethyl)thiamine diphosphate + CO2 (R00014, EC 1.2.4.1). Catalysed by pyruvate dehydrogenase E1 component: aceE (I6I69_02270).
Step 2: 2-(alpha-Hydroxyethyl)thiamine diphosphate + Enzyme N6-(lipoyl)lysine <=> [Dihydrolipoyllysine-residue acetyltransferase] S-acetyldihydrolipoyllysine + Thiamin diphosphate (R03270, EC 1.2.4.1). Catalysed by pyruvate dehydrogenase E1 component: aceE.
Step 3: [Dihydrolipoyllysine-residue acetyltransferase] S-acetyldihydrolipoyllysine <=> Acetyl-CoA + Enzyme N6-(dihydrolipoyl)lysine. Acetyl-CoA + Enzyme N6-(dihydrolipoyl)lysine <=> CoA + [Dihydrolipoyllysine-residue acetyltransferase] S-acetyldihydrolipoyllysine (R02569, EC 2.3.1.12). Catalysed by pyruvate dehydrogenase E2 component (dihydrolipoyllysine-residue acetyltransferase): sucB (I6I69_01950).
Alternative to steps 1-3: Pyruvate => Acetyl-CoA. Pyruvate + CoA + NAD+ <=> Acetyl-CoA + CO2 + NADH + H+ (R00209, EC 1.2.1.104). Catalysed by pyruvate dehydrogenase E1 component: aceE; dihydrolipoyl dehydrogenase: lpdA (I6I69_04145); pyruvate dehydrogenase E2 component (dihydrolipoyllysine-residue acetyltransferase): sucB.
Step 4: Enzyme N6-(dihydrolipoyl)lysine <=> Enzyme N6-(lipoyl)lysine. Enzyme N6-(dihydrolipoyl)lysine + NAD+ <=> Enzyme N6-(lipoyl)lysine + NADH + H+ (R07618, EC 1.8.1.4). Catalysed by dihydrolipoyl dehydrogenase: lpdA.

[Further reactions]
alpha-D-Glucose <=> beta-D-Glucose (R01602, EC 5.1.3.3). Catalysed by aldose 1-epimerase: I6I69_06265.
beta-D-Glucose => beta-D-Glucose 6-phosphate. ATP + beta-D-Glucose <=> ADP + beta-D-Glucose 6-phosphate (R01600, EC 2.7.1.2). Catalysed by glucokinase: I6I69_01455, I6I69_01870.
beta-D-Glucose => beta-D-Glucose 6-phosphate. Polyphosphate + beta-D-Glucose <=> Polyphosphate + beta-D-Glucose 6-phosphate (R02187, EC 2.7.1.63). Catalysed by polyphosphate glucokinase: I6I69_00650.
alpha-D-Glucose 6-phosphate <=> beta-D-Glucose 6-phosphate (R02739, EC 5.3.1.9). Catalysed by glucose-6-phosphate isomerase: pgi.
alpha-D-Glucose 6-phosphate <=> beta-D-Fructose 6-phosphate (R02740, EC 5.3.1.9). Catalysed by glucose-6-phosphate isomerase: pgi.
D-Fructose 6-phosphate <=> D-Fructose 1,6-bisphosphate. Diphosphate + D-Fructose 6-phosphate <=> Orthophosphate + D-Fructose 1,6-bisphosphate (R00764, EC 2.7.1.90). Catalysed by ATP-dependent phosphofructokinase / diphosphate-dependent phosphofructokinase: I6I69_10185.
Acetaldehyde <=> Acetate. Acetaldehyde + NADP+ + H2O <=> Acetate + NADPH + H+ (R00711, EC 1.2.1.-). Catalysed by aldehyde dehydrogenase: I6I69_07065.
Ethanol <=> Acetaldehyde. Ethanol + NAD+ <=> Acetaldehyde + NADH + H+ (R00754, EC 1.1.1.1). Catalysed by alcohol dehydrogenase, propanol-preferring: adhP (I6I69_02040).

[Compounds on the reference map, across all species]
Pyruvate; Acetyl-CoA; D-Glucose; Acetate; Oxaloacetate; Thiamin diphosphate; Phosphoenolpyruvate; Acetaldehyde; D-Fructose 6-phosphate; D-Glucose 1-phosphate; Glycerone phosphate; D-Glyceraldehyde 3-phosphate; (S)-Lactate; 3-Phospho-D-glycerate; beta-D-Glucose; 3-Phospho-D-glyceroyl phosphate; alpha-D-Glucose; D-Fructose 1,6-bisphosphate; Ethanol; 2-Phospho-D-glycerate; alpha-D-Glucose 6-phosphate; 2,3-Bisphospho-D-glycerate; beta-D-Glucose 6-phosphate; Salicin; 2-(alpha-Hydroxyethyl)thiamine diphosphate; Arbutin; Arbutin 6-phosphate; Salicin 6-phosphate; Enzyme N6-(lipoyl)lysine; Enzyme N6-(dihydrolipoyl)lysine; [Dihydrolipoyllysine-residue acetyltransferase] S-acetyldihydrolipoyllysine

This pathway is Glycolysis / Gluconeogenesis - Corynebacterium propinquum.
KEGG pathway cprp00010
Class: Metabolism > Carbohydrate metabolism

Glycolysis is the process of converting glucose into pyruvate and generating small amounts of ATP (energy) and NADH (reducing power). It is a central pathway that produces important precursor metabolites: six-carbon compounds of glucose-6P and fructose-6P and three-carbon compounds of glycerone-P, glyceraldehyde-3P, glycerate-3P, phosphoenolpyruvate, and pyruvate. Acetyl-CoA, another important precursor metabolite, is produced by oxidative decarboxylation of pyruvate. When the enzyme genes of this pathway are examined in completely sequenced genomes, the reaction steps of three-carbon compounds from glycerone-P to pyruvate form a conserved core module, which is found in almost all organisms and which sometimes contains operon structures in bacterial genomes. Gluconeogenesis is a synthesis pathway of glucose from noncarbohydrate precursors. It is essentially a reversal of glycolysis with minor variations of alternative paths.

[Modules complete in this genome]
Glycolysis, core module involving three-carbon compounds (M00002)
Gluconeogenesis, oxaloacetate => fructose-6P (M00003)
Glycolysis (Embden-Meyerhof pathway), glucose => pyruvate (M00001)
Pyruvate oxidation, pyruvate => acetyl-CoA (M00307)

[Related pathways]
Citrate cycle (TCA cycle); Pentose phosphate pathway; Starch and sucrose metabolism; Pyruvate metabolism; Propanoate metabolism; Carbon fixation by Calvin cycle
